# Methane metabolism - Spiroplasma chrysopicola
KEGG pathway scr00680
Organism: Spiroplasma chrysopicola (Prokaryotes > Bacteria > Mycoplasmatota > Spiroplasma)
Genes are placed on KEGG's reference pathway by orthology. The organism may not use every step.
Class: Metabolism > Energy metabolism

Formaldehyde assimilation, ribulose monophosphate pathway (module M00345, partly present)
1) D-Ribulose 5-phosphate + Formaldehyde => D-arabino-Hex-3-ulose 6-phosphate. Reaction R05338. No gene is listed for this step.
2) D-arabino-Hex-3-ulose 6-phosphate => D-Fructose 6-phosphate. Reaction R05339. No gene is listed for this step.
3) D-Fructose 6-phosphate => D-Fructose 1,6-bisphosphate. ATP + D-Fructose 6-phosphate <=> ADP + D-Fructose 1,6-bisphosphate (R00756, EC 2.7.1.11). Catalysed by 6-phosphofructokinase 1: pfkA (SCHRY_v1c06370).
4) D-Fructose 1,6-bisphosphate <=> D-Glyceraldehyde 3-phosphate. D-Fructose 1,6-bisphosphate <=> Glycerone phosphate + D-Glyceraldehyde 3-phosphate (R01068, EC 4.1.2.13). Catalysed by fructose-bisphosphate aldolase, class II: fbaA (SCHRY_v1c10020).

Further reactions
Glycine => L-Serine. 5,10-Methylenetetrahydrofolate + Glycine + H2O <=> Tetrahydrofolate + L-Serine (R00945, EC 2.1.2.1). Catalysed by glycine hydroxymethyltransferase: glyA (SCHRY_v1c09750).
2-Phospho-D-glycerate <=> Phosphoenolpyruvate. 2-Phospho-D-glycerate <=> Phosphoenolpyruvate + H2O (R00658, EC 4.2.1.11). Catalysed by enolase 1/2/3: eno (SCHRY_v1c07430).
Acetate <=> Acetyl phosphate. ATP + Acetate <=> ADP + Acetyl phosphate (R00315, EC 2.7.2.1). Catalysed by acetate kinase: ackA (SCHRY_v1c07560).
Acetyl phosphate <=> Acetyl-CoA. Acetyl-CoA + Orthophosphate <=> CoA + Acetyl phosphate (R00230, EC 2.3.1.8). Catalysed by phosphate acetyltransferase: eutD (SCHRY_v1c07570).
D-Fructose 1,6-bisphosphate => D-Fructose 6-phosphate. D-Fructose 1,6-bisphosphate + H2O <=> D-Fructose 6-phosphate + Orthophosphate (R00762, EC 3.1.3.11). Catalysed by fructose-1,6-bisphosphatase II: glpX (SCHRY_v1c08380).
L-Serine => 5,10-Methylenetetrahydromethanopterin. L-Serine + 5,6,7,8-Tetrahydromethanopterin <=> 5,10-Methylenetetrahydromethanopterin + Glycine + H2O (R09099, EC 2.1.2.1). Catalysed by glycine hydroxymethyltransferase: glyA.
2-Phospho-D-glycerate <=> 3-Phospho-D-glycerate (R01518, EC 5.4.2.12). Catalysed by 2,3-bisphosphoglycerate-independent phosphoglycerate mutase: pgm (SCHRY_v1c02970).
